Clusters of the STRING functional association network
Organism: Mesocricetus auratus
Each line gives the genes, then the name.

Tspan33, Tmem182, Rnf180, Tm6sf1, Shisal2b -> Mixed, incl. Transmembrane 6 superfamily member 1/2, and Negative regulation of myoblast fusion
Gm3336, Gkap1, Tmem209, She, Inafm2, Shb, Tmem100, Apopt1, Pgpep1, Cd164, Cluh -> Mostly uncharacterized, incl. CD164-related protein, and GSKIP domain superfamily
Gm3336, Tmem209, Apopt1, Pgpep1, Cluh -> Mixed, incl. GSKIP domain superfamily, and Pyroglutamyl-peptidase activity
Pkhd1l1, Sema3a, Sema4b, Sema7a, Plxnb3, Nrp1, Cdcp2, Sema4f, Plxnb2, Sema3b, Plxnb1, Sema4c, Sema3c, Farp2, Plxna1, Rnd1, Sema4g, Rhod, Fer, Sema3d, Plxna2, LOC101839175, Sema4a, Sema6d, Sema6a, Sema4d, Sema6c, Fes, Cemip, Plxna3, Plxnd1, Sema5a, Plxnc1 -> Sema domain, and Fes/Fps/Fer, SH2 domain
She, Inafm2, Shb, Tmem100, Cd164 -> Mixed, incl. CD164-related protein, and Negative regulation of oocyte maturation
Rwdd3, Ston1, Wdr44, Crot, Slc25a39, 1700029H14Rik, ENSMAUP00000005391, CUNH9orf152, Tmem243, CUNH4orf46, CUNH1orf116, Tiparp, Rd3l, Dexi, CUNH1orf115, Cdr2, Rundc3b, Clec16a, Lyzl4, S100a7a, Dmtf1, Kiaa0040, Slc25a40, Txnl1, Cdr2l, Nkx3-1, CUNHXorf65 -> Mostly uncharacterized, incl. Mitochondrial carrier protein Mtm1-like, and Cerebellar degeneration-related protein 2
Crot, Slc25a39, 1700029H14Rik, ENSMAUP00000005391, CUNH9orf152, Tmem243, CUNH1orf116, Tiparp, CUNH1orf115, Rundc3b, Lyzl4, S100a7a, Dmtf1, Kiaa0040, Slc25a40, Txnl1, Nkx3-1, CUNHXorf65 -> Mostly uncharacterized, incl. Mitochondrial carrier protein Mtm1-like, and PITH domain
Crot, Slc25a39, ENSMAUP00000005391, CUNH9orf152, Tmem243, CUNH1orf116, Tiparp, Rundc3b, Dmtf1, Kiaa0040, Slc25a40, Txnl1, Nkx3-1 -> Mixed, incl. Mitochondrial carrier protein Mtm1-like, and PITH domain
Crot, Slc25a39, ENSMAUP00000005391, Rundc3b, Dmtf1, Slc25a40, Txnl1 -> Mixed, incl. Mitochondrial carrier protein Mtm1-like, and PITH domain
Sema3a, Sema4b, Plxnb3, Nrp1, Sema4f, Plxnb2, Sema3b, Plxnb1, Sema4c, Farp2, Plxna1, Rnd1, Sema4g, Rhod, Plxna2, LOC101839175, Sema4a, Sema6d, Sema6a, Sema4d, Fes, Plxna3, Plxnd1 -> Plexin repeat, and SEMA3A-Plexin repulsion signaling by inhibiting Integrin adhesion
CUNH9orf152, CUNH1orf116, Tiparp, Kiaa0040, Nkx3-1 -> Mixed, incl. Domain of unknown function (DUF4682), and Specifically androgen-regulated gene protein
1700029H14Rik, CUNH1orf115, Lyzl4, S100a7a, CUNHXorf65 -> Mixed, incl. Metal sequestration by antimicrobial proteins, and Glycoside hydrolase family 22 domain
Sema4b, Plxnb3, Plxnb2, Plxnb1, Sema4c, Rnd1, Sema4g, Rhod, Sema4a, Sema4d, Plxnd1 -> Plexin repeat
Ston1, Wdr44, Rd3l, Dexi, Clec16a -> Mixed, incl. Stonin, and RD3 protein
Abhd2, Ubtd2, Pcyox1l, Fam234b, Mlc1, Krcc1, Amz2, Ccdc71, Arhgap26, D930020B18Rik, Smbd1, LOC101823091, Tmem252, Fam207a, Ogfrl1, Syde1, Arrdc3, Fam177a1, Fam135b, Art4, Card19, Arhgap42, Gskip, C2cd2, Abhd18, Phactr3, Calhm3, Klhl29, Rex1bd, Shisa4, Olfr94, Smim17, Pxdc1, Spats2l, Fam228b, Phyhipl, CUNH2orf69, Fbxo21, Nepro, Arl6ip4, Stox2, Phf24, Kctd18, Tafa4, CUNH3orf22, Pcyox1, Art1, Lurap1, Meioc, Ttc22, ENSMAUP00000025695 -> Mostly uncharacterized, incl. Lipase-like, and Prenylcysteine lyase
Ubtd2, Amz2, Arhgap26, D930020B18Rik, Smbd1, LOC101823091, Tmem252, Ogfrl1, Syde1, Fam177a1, Fam135b, Arhgap42, Gskip, C2cd2, Phactr3, Calhm3, Klhl29, Olfr94, Smim17, Pxdc1, Spats2l, Fam228b, Phyhipl, CUNH2orf69, Fbxo21, Nepro, Stox2, Kctd18, CUNH3orf22, Meioc, Ttc22, ENSMAUP00000025695 -> Mostly uncharacterized, incl. Lipase-like, and GRAF family
Ubtd2, Arhgap26, LOC101823091, Ogfrl1, Syde1, Fam177a1, Fam135b, Arhgap42, Gskip, C2cd2, Calhm3, Klhl29, Pxdc1, Spats2l, Fam228b, CUNH2orf69, Fbxo21, Nepro, Stox2, Kctd18, Meioc, Ttc22, ENSMAUP00000025695 -> Mostly uncharacterized, incl. Lipase-like, and GRAF family
LOC101823091, Fam177a1, Fam135b, Gskip, Calhm3, Klhl29, Pxdc1, Spats2l, Fam228b, CUNH2orf69, Kctd18, Ttc22, ENSMAUP00000025695 -> Mixed, incl. Lipase-like, and SPATS2-like
Plxnb3, Plxnb2, Plxnb1, Rnd1, Rhod, Sema4d -> Semaphorin-plexin signaling pathway involved in bone trabecula morphogenesis, and Plexin, TIG domain 1
LOC101823091, Fam177a1, Fam135b, Calhm3, Klhl29, Pxdc1, ENSMAUP00000025695 -> Mixed, incl. Lipase-like, and Sensory perception of salty taste
Gskip, Spats2l, Fam228b, CUNH2orf69, Kctd18, Ttc22 -> Mixed, incl. SPATS2-like, and Protein FAM228
Fbxo36, Dnaic1, Dnah10, Cfap65, Ccdc65, Efcab6, Tsnaxip1 -> Mixed, incl. DJBP, EF-hand domain, and Dynein regulatory complex protein
Syde1, Arhgap42, Fbxo21, Nepro, Stox2, Meioc -> Mixed, incl. Storkhead-box protein 1/2, and Hemimethylated DNA-binding domain
Amz2, Tmem252, Phactr3, Olfr94, Smim17, Phyhipl -> Mixed, incl. Peptidase M54, archaemetzincin, and Phytanoyl-CoA hydroxylase-interacting protein-like
Abhd2, Pcyox1l, Fam234b, Mlc1, Krcc1, Ccdc71, Fam207a, Arrdc3, Art4, Card19, Abhd18, Rex1bd, Shisa4, Arl6ip4, Phf24, Tafa4, Pcyox1, Art1, Lurap1 -> Mixed, incl. Prenylcysteine lyase, and NAD:arginine ADP-ribosyltransferase
Fam234b, Mlc1, Krcc1, Ccdc71, Fam207a, Card19, Rex1bd, Shisa4, Arl6ip4, Lurap1 -> Mixed, incl. Protein FAM234, and Leucine rich adaptor protein 1
Fam234b, Ccdc71, Fam207a, Shisa4, Lurap1 -> Mixed, incl. Protein FAM234, and Leucine rich adaptor protein 1
Mlc1, Krcc1, Card19, Rex1bd, Arl6ip4 -> Mixed, incl. Caveolin-mediated endocytosis, and Caspase recruitment domain
Pcyox1l, Art4, Phf24, Tafa4, Pcyox1, Art1 -> Prenylcysteine lyase, and NAD:arginine ADP-ribosyltransferase
Npdc1, Tcaf2, Gask1a, Dipk1a, Nxnl1, Rp1l1, Tcaf1, ENSMAUP00000005475, Nol8, Caprin2, Atxn10, ENSMAUP00000006628, Dipk1b, Wdr89, Oser1, CUNH8orf37, Gask1b, CUNH20orf194, Ppp1r1c, Dipk2b, Bean1, Cthrc1, Dnlz, Dipk1c, Pianp, Cdpf1, Fam136a, Fam168a -> Mixed, incl. Protein-kinase domain of FAM69, and FAM198 family
Npdc1, Tcaf2, Nxnl1, Rp1l1, Tcaf1, ENSMAUP00000005475, Nol8, Atxn10, Wdr89, CUNH8orf37, Bean1, Cthrc1, Dnlz, Pianp, Cdpf1 -> Mixed, incl. Peptidase M60-like family, and AJAP1/PANP C-terminus
Nxnl1, Rp1l1, ENSMAUP00000005475, Atxn10, CUNH8orf37, Bean1 -> Mixed, incl. Doublecortin, and Thioredoxin-like
Npdc1, Tcaf2, Tcaf1, Cthrc1, Pianp -> Peptidase M60-like family, and AJAP1/PANP C-terminus
Gask1a, Dipk1a, Caprin2, ENSMAUP00000006628, Dipk1b, Oser1, Gask1b, CUNH20orf194, Ppp1r1c, Dipk2b, Dipk1c, Fam136a, Fam168a -> Mixed, incl. Protein-kinase domain of FAM69, and FAM198 family
Dipk1a, ENSMAUP00000006628, Dipk1b, CUNH20orf194, Fam136a, Fam168a -> Mixed, incl. FAM69, N-terminal, and FAM168A/MANI
Gask1a, Oser1, Gask1b, Dipk2b, Dipk1c -> FAM198 family, and Protein-kinase domain of FAM69
Vstm2b, Dnajc14, St8sia2, Olfr1415, ENSMAUP00000004158, Lysmd2, Fam174b, D8Ertd738e, Hapln3, Olfr1414, Doc2b, Tnfaip8l3, Lysmd4, Vstm2a, CUNH19orf25, Tnfaip8l2, Cops9, Mllt11, Tmem104, Tulp1, Lysmd1, Otos -> Mixed, incl. Lysin motif, and Tumor necrosis factor alpha-induced protein 8-like
Vstm2b, St8sia2, Lysmd2, Fam174b, Hapln3, Doc2b, Tnfaip8l3, Lysmd4, Vstm2a, Tnfaip8l2, Tmem104 -> Mixed, incl. Lysin motif, and Tumor necrosis factor alpha-induced protein 8-like
St8sia2, Lysmd2, Fam174b, Hapln3, Lysmd4 -> Lysin motif, and Protein of unknown function DUF1180
Dnajc14, Olfr1415, ENSMAUP00000004158, D8Ertd738e, Olfr1414, CUNH19orf25, Cops9, Mllt11, Tulp1, Lysmd1, Otos -> Mixed, incl. Negative regulation of protein neddylation, and Putative WW-binding domain and destruction box
